A KEGG organism pathway
Organism: Cuculus canorus (common cuckoo) (Eukaryotes > Animals > Birds > other Neoaves)
The steps and any description are KEGG's general ones. This genome's genes are matched to them by orthology.
Only part of this genome's gene assignments is listed here.

[Reaction sequence 1]
1. Cholesterol => 20alpha-Hydroxycholesterol. Cholesterol + Oxygen + 2 H+ + 2 Reduced adrenal ferredoxin <=> 20alpha-Hydroxycholesterol + H2O + 2 Oxidized adrenal ferredoxin (R01454, EC 1.14.15.6). Catalysed by cholesterol monooxygenase (side-chain-cleaving): 104066308.
2. 20alpha-Hydroxycholesterol => 20alpha,22beta-Dihydroxycholesterol. 20alpha-Hydroxycholesterol + Oxygen + 2 Reduced adrenal ferredoxin + 2 H+ <=> 20alpha,22beta-Dihydroxycholesterol + H2O + 2 Oxidized adrenal ferredoxin (R04854, EC 1.14.15.6). Catalysed by cholesterol monooxygenase (side-chain-cleaving): 104066308.
3. From the substrate of step 1: Cholesterol => 22(R)-Hydroxycholesterol. Cholesterol + Oxygen + 2 Reduced adrenal ferredoxin + 2 H+ <=> 22(R)-Hydroxycholesterol + H2O + 2 Oxidized adrenal ferredoxin (R02723, EC 1.14.15.6). Catalysed by cholesterol monooxygenase (side-chain-cleaving): 104066308.
4. 22(R)-Hydroxycholesterol => 20alpha,22beta-Dihydroxycholesterol. 22(R)-Hydroxycholesterol + Oxygen + 2 Reduced adrenal ferredoxin + 2 H+ <=> 20alpha,22beta-Dihydroxycholesterol + H2O + 2 Oxidized adrenal ferredoxin (R04855, EC 1.14.15.6). Catalysed by cholesterol monooxygenase (side-chain-cleaving): 104066308.
5. 20alpha,22beta-Dihydroxycholesterol => Pregnenolone. 20alpha,22beta-Dihydroxycholesterol + Oxygen + 2 Reduced adrenal ferredoxin + 2 H+ <=> 4-Methylpentanal + Pregnenolone + 2 H2O + 2 Oxidized adrenal ferredoxin (R03933, EC 1.14.15.6). Catalysed by cholesterol monooxygenase (side-chain-cleaving): 104066308.
6. Pregnenolone <=> Progesterone. Pregnenolone + NAD+ <=> Progesterone + NADH + H+ (R02216, EC 1.1.1.145, 5.3.3.1). Catalysed by 3beta-hydroxy-Delta5-steroid dehydrogenase / steroid Delta-isomerase: 104055667.

[Reaction sequence 2]
1. Pregnenolone => 17alpha-Hydroxypregnenolone. Pregnenolone + [Reduced NADPH---hemoprotein reductase] + Oxygen <=> 17alpha-Hydroxypregnenolone + [Oxidized NADPH---hemoprotein reductase] + H2O (R03783, EC 1.14.14.19). Catalysed by steroid 17alpha-monooxygenase / 17alpha-hydroxyprogesterone deacetylase: 104059767.
2. 17alpha-Hydroxypregnenolone => Dehydroepiandrosterone. 17alpha-Hydroxypregnenolone + [Reduced NADPH---hemoprotein reductase] + Oxygen <=> Dehydroepiandrosterone + Acetate + [Oxidized NADPH---hemoprotein reductase] + H2O (R08517, EC 1.14.14.32). Catalysed by steroid 17alpha-monooxygenase / 17alpha-hydroxyprogesterone deacetylase: 104059767.
3. Dehydroepiandrosterone => Androstenedione. Dehydroepiandrosterone + NAD+ <=> Androstenedione + NADH + H+ (R01837, EC 1.1.1.145, 5.3.3.1). Catalysed by 3beta-hydroxy-Delta5-steroid dehydrogenase / steroid Delta-isomerase: 104055667.
4. Androstenedione => 19-Hydroxyandrost-4-ene-3,17-dione. Androstenedione + [Reduced NADPH---hemoprotein reductase] + Oxygen <=> 19-Hydroxyandrost-4-ene-3,17-dione + [Oxidized NADPH---hemoprotein reductase] + H2O (R01840, EC 1.14.14.14). Catalysed by aromatase: 104054910.
5. 19-Hydroxyandrost-4-ene-3,17-dione => 19-Oxoandrost-4-ene-3,17-dione. 19-Hydroxyandrost-4-ene-3,17-dione + [Reduced NADPH---hemoprotein reductase] + Oxygen <=> 19-Oxoandrost-4-ene-3,17-dione + [Oxidized NADPH---hemoprotein reductase] + 2 H2O (R04759, EC 1.14.14.14). Catalysed by aromatase: 104054910.
6. 19-Oxoandrost-4-ene-3,17-dione => Estrone. 19-Oxoandrost-4-ene-3,17-dione + Oxygen + [Reduced NADPH---hemoprotein reductase] <=> Estrone + Formate + [Oxidized NADPH---hemoprotein reductase] + H2O (R02351, EC 1.14.14.14). Catalysed by aromatase: 104054910.

[Reaction sequence 3]
1. Pregnenolone => 17alpha-Hydroxypregnenolone. Reaction R03783 (104059767), as in step 1 of reaction sequence 2.
2. 17alpha-Hydroxypregnenolone => Dehydroepiandrosterone. Reaction R08517 (104059767), as in step 2 of reaction sequence 2.
3. Dehydroepiandrosterone => Androstenedione. Reaction R01837 (104055667), as in step 3 of reaction sequence 2.
4. Androstenedione <=> Testosterone. Testosterone + NAD+ <=> Androstenedione + NADH + H+ (R01836, EC 1.1.1.239). Catalysed by 17beta-estradiol 17-dehydrogenase / 3alpha(17beta)-hydroxysteroid dehydrogenase (NAD+): HSD17B2 (104059402). Alternatively: Testosterone + NADP+ <=> Androstenedione + NADPH + H+ (R01838, EC 1.1.1.64). Catalysed by testosterone 17beta-dehydrogenase (NADP+): HSD17B3 (104059932).
5. Testosterone => Dihydrotestosterone. Dihydrotestosterone + NADP+ <=> Testosterone + NADPH + H+ (R02497, EC 1.3.1.22). Catalysed by 3-oxo-5-alpha-steroid 4-dehydrogenase 1: SRD5A1 (104067553); 3-oxo-5-alpha-steroid 4-dehydrogenase 2: SRD5A2 (104066527); 3-oxo-5-alpha-steroid 4-dehydrogenase 3 / polyprenol reductase: SRD5A3 (104067159).

[Reaction sequence 4 (genes listed for only part of it)]
1. Pregnenolone => 17alpha-Hydroxypregnenolone. Reaction R03783 (104059767), as in step 1 of reaction sequence 2.
2. 17alpha-Hydroxypregnenolone <=> 17alpha-Hydroxyprogesterone. 17alpha-Hydroxypregnenolone + NAD+ <=> 17alpha-Hydroxyprogesterone + NADH + H+ (R03327, EC 1.1.1.145, 5.3.3.1). Catalysed by 3beta-hydroxy-Delta5-steroid dehydrogenase / steroid Delta-isomerase: 104055667.
3. 17alpha-Hydroxyprogesterone => 5alpha-Pregnan-17alpha-ol-3,20-dione. 5alpha-Pregnan-17alpha-ol-3,20-dione + NADP+ <=> 17alpha-Hydroxyprogesterone + NADPH + H+ (R13215, EC 1.3.1.22). Catalysed by 3-oxo-5-alpha-steroid 4-dehydrogenase 1: SRD5A1.
4. 5alpha-Pregnan-17alpha-ol-3,20-dione => 5alpha-Pregnane-3alpha,17alpha-diol-20-one. Reaction R13216 or R13217.
5. 5alpha-Pregnane-3alpha,17alpha-diol-20-one => Androsterone. 5alpha-Pregnane-3alpha,17alpha-diol-20-one + [Reduced NADPH---hemoprotein reductase] + Oxygen <=> Androsterone + Acetate + [Oxidized NADPH---hemoprotein reductase] + H2O (R13218, EC 1.14.14.32). Catalysed by steroid 17alpha-monooxygenase / 17alpha-hydroxyprogesterone deacetylase: 104059767.
6. Androsterone => Androstan-3alpha,17beta-diol. Androsterone + NADPH + H+ <=> Androstan-3alpha,17beta-diol + NADP+ (R13219, EC 1.1.1.64). Catalysed by testosterone 17beta-dehydrogenase (NADP+): HSD17B3.
7. Androstan-3alpha,17beta-diol <=> Dihydrotestosterone. Androstan-3alpha,17beta-diol + NAD+ <=> Dihydrotestosterone + NADH + H+ (R04330, EC 1.1.1.-). Catalysed by 11-cis-retinol dehydrogenase / 3alpha-hydroxysteroid dehydrogenase: RDH5 (128849462); retinol dehydrogenase / 3alpha-hydroxysteroid dehydrogenase: 104054618.

[Reaction sequence 5 (genes listed for only part of it)]
1. Progesterone => 17alpha-Hydroxyprogesterone. Progesterone + [Reduced NADPH---hemoprotein reductase] + Oxygen <=> 17alpha-Hydroxyprogesterone + [Oxidized NADPH---hemoprotein reductase] + H2O (R02211, EC 1.14.14.19). Catalysed by steroid 17alpha-monooxygenase / 17alpha-hydroxyprogesterone deacetylase: 104059767.
2. 17alpha-Hydroxyprogesterone => 11-Deoxycortisol. Reaction R03326.
3. 11-Deoxycortisol => Cortisol. Reaction R02843.
4. Cortisol => Cortisone. Cortisol + NAD+ <=> Cortisone + NADH + H+ (R02834, EC 1.1.1.-). Catalysed by corticosteroid 11-beta-dehydrogenase isozyme 2: HSD11B2 (104068378). Alternatively: Cortisol + NADP+ <=> Cortisone + NADPH + H+ (R02836, EC 1.1.1.146). Catalysed by corticosteroid 11-beta-dehydrogenase isozyme 1: 104060006, 104060020, HSD11B1L (104064812).

[Further reactions]
- 21-Hydroxypregnenolone => 11-Deoxycorticosterone. 21-Hydroxypregnenolone + NAD+ <=> 11-Deoxycorticosterone + NADH + H+ (R04163, EC 1.1.1.145, 5.3.3.1). Catalysed by 3beta-hydroxy-Delta5-steroid dehydrogenase / steroid Delta-isomerase: 104055667.
- 11-Deoxycorticosterone => 5alpha-Dihydrodeoxycorticosterone. 11-Deoxycorticosterone + NADPH + H+ <=> 5alpha-Dihydrodeoxycorticosterone + NADP+ (R08954, EC 1.3.1.22). Catalysed by 3-oxo-5-alpha-steroid 4-dehydrogenase 1: SRD5A1; 3-oxo-5-alpha-steroid 4-dehydrogenase 2: SRD5A2; 3-oxo-5-alpha-steroid 4-dehydrogenase 3 / polyprenol reductase: SRD5A3.
- Pregnenolone => 3beta-Hydroxypregn-5-en-20-one sulfate. Pregnenolone + Sulfate <=> 3beta-Hydroxypregn-5-en-20-one sulfate + H2O (R08942, EC 3.1.6.2). Catalysed by steryl-sulfatase: STS (104063752).
- Pregnenolone => 7alpha-Hydroxypregnenolone. Pregnenolone + NADPH + H+ + Oxygen <=> 7alpha-Hydroxypregnenolone + NADP+ + H2O (R08943, EC 1.14.14.29). Catalysed by 25/26-hydroxycholesterol 7alpha-hydroxylase: 104068097.
- Pregnenolone => 3beta-Hydroxypregn-5-en-20-one sulfate. Pregnenolone + 3'-Phosphoadenylyl sulfate <=> 3beta-Hydroxypregn-5-en-20-one sulfate + Adenosine 3',5'-bisphosphate (R08978, EC 2.8.2.2). Catalysed by alcohol sulfotransferase: SULT2B1 (128849790).
- 17alpha,21-Dihydroxypregnenolone => 11-Deoxycortisol. 11-Deoxycortisol + H+ + NADH <=> 17alpha,21-Dihydroxypregnenolone + NAD+ (R04849, EC 1.1.1.145, 5.3.3.1). Catalysed by 3beta-hydroxy-Delta5-steroid dehydrogenase / steroid Delta-isomerase: 104055667.
- 11beta,17alpha,21-Trihydroxypregnenolone => Cortisol. Cortisol + H+ + NADH <=> 11beta,17alpha,21-Trihydroxypregnenolone + NAD+ (R02840, EC 1.1.1.145, 5.3.3.1). Catalysed by 3beta-hydroxy-Delta5-steroid dehydrogenase / steroid Delta-isomerase: 104055667.
- Cortisol => Dihydrocortisol. Dihydrocortisol + NADP+ <=> Cortisol + NADPH + H+ (R02841, EC 1.3.1.3). Catalysed by 3-oxo-5-beta-steroid 4-dehydrogenase: AKR1D1 (104058937).
- 11beta-Hydroxyandrost-4-ene-3,17-dione => Adrenosterone. 11beta-Hydroxyandrost-4-ene-3,17-dione + NADP+ <=> Adrenosterone + NADPH + H+ (R04758, EC 1.1.1.146). Catalysed by corticosteroid 11-beta-dehydrogenase isozyme 1: 104060006, 104060020, HSD11B1L.
- 11beta-Hydroxyandrost-4-ene-3,17-dione => 11beta,17beta-Dihydroxy-4-androsten-3-one. 11beta,17beta-Dihydroxy-4-androsten-3-one + NAD+ <=> 11beta-Hydroxyandrost-4-ene-3,17-dione + NADH + H+ (R08945, EC 1.1.1.62). Catalysed by 17beta-estradiol 17-dehydrogenase / very-long-chain 3-oxoacyl-CoA reductase: HSD17B12 (104067329); 17beta-estradiol 17-dehydrogenase / 3alpha(17beta)-hydroxysteroid dehydrogenase (NAD+): HSD17B2; 17beta-estradiol 17-dehydrogenase / 3beta-hydroxysteroid 3-dehydrogenase: HSD17B7 (104054748).
- 11beta-Hydroxyandrost-4-ene-3,17-dione => 11beta,17beta-Dihydroxy-4-androsten-3-one. 11beta,17beta-Dihydroxy-4-androsten-3-one + NADP+ <=> 11beta-Hydroxyandrost-4-ene-3,17-dione + NADPH + H+ (R08980, EC 1.1.1.62). Catalysed by 17beta-estradiol 17-dehydrogenase / very-long-chain 3-oxoacyl-CoA reductase: HSD17B12; 17beta-estradiol 17-dehydrogenase / 3alpha(17beta)-hydroxysteroid dehydrogenase (NAD+): HSD17B2; 17beta-estradiol 17-dehydrogenase / 3beta-hydroxysteroid 3-dehydrogenase: HSD17B7.
- 21-Deoxycortisol => 11beta-Hydroxyandrost-4-ene-3,17-dione. 21-Deoxycortisol + [Reduced NADPH---hemoprotein reductase] + Oxygen <=> 11beta-Hydroxyandrost-4-ene-3,17-dione + Acetate + [Oxidized NADPH---hemoprotein reductase] + H2O (R13460, EC 1.14.14.32). Catalysed by steroid 17alpha-monooxygenase / 17alpha-hydroxyprogesterone deacetylase: 104059767.
- 17alpha-Hydroxyprogesterone => Androstenedione. 17alpha-Hydroxyprogesterone + [Reduced NADPH---hemoprotein reductase] + Oxygen <=> Androstenedione + Acetate + [Oxidized NADPH---hemoprotein reductase] + H2O (R08518, EC 1.14.14.32). Catalysed by steroid 17alpha-monooxygenase / 17alpha-hydroxyprogesterone deacetylase: 104059767.
- Androstenedione => 5beta-Androstane-3,17-dione. 5beta-Androstane-3,17-dione + NADP+ <=> H+ + NADPH + Androstenedione (R01835, EC 1.3.1.3). Catalysed by 3-oxo-5-beta-steroid 4-dehydrogenase: AKR1D1.
- Etiocholanolone => Etiocholan-3alpha-ol-17-one 3-glucuronide. Etiocholanolone + UDP-glucuronate <=> Etiocholan-3alpha-ol-17-one 3-glucuronide + UDP (R04352, EC 2.4.1.17). Catalysed by glucuronosyltransferase: 104059592, 104059593, 104059595, 104059596, 104059597, 104059598, 104059600, 104064696.
- Androstenedione => 5alpha-Androstane-3,17-dione. 5alpha-Androstane-3,17-dione + NADP+ <=> Androstenedione + NADPH + H+ (R10242, EC 1.3.1.22). Catalysed by 3-oxo-5-alpha-steroid 4-dehydrogenase 1: SRD5A1; 3-oxo-5-alpha-steroid 4-dehydrogenase 2: SRD5A2; 3-oxo-5-alpha-steroid 4-dehydrogenase 3 / polyprenol reductase: SRD5A3.
- 5alpha-Androstane-3,17-dione => Androsterone. Androsterone + NAD+ <=> 5alpha-Androstane-3,17-dione + NADH + H+ (R02476, EC 1.1.1.-). Catalysed by 11-cis-retinol dehydrogenase / 3alpha-hydroxysteroid dehydrogenase: RDH5; retinol dehydrogenase / 3alpha-hydroxysteroid dehydrogenase: 104054618.
- Androsterone => Androsterone glucuronide. Androsterone + UDP-glucuronate <=> Androsterone glucuronide + UDP (R02478, EC 2.4.1.17). Catalysed by glucuronosyltransferase: 104059592, 104059593, 104059595, 104059596, 104059597, 104059598, 104059600, 104064696.
- 5alpha-Androstane-3,17-dione => Dihydrotestosterone. 5alpha-Androstane-3,17-dione + NADPH + H+ <=> Dihydrotestosterone + NADP+ (R13220, EC 1.1.1.64). Catalysed by testosterone 17beta-dehydrogenase (NADP+): HSD17B3.
- Cholesterol => Cholesterol sulfate. Cholesterol + Sulfate <=> Cholesterol sulfate + H2O (R08941, EC 3.1.6.2). Catalysed by steryl-sulfatase: STS.
- Cholesterol => Cholesterol sulfate. Cholesterol + 3'-Phosphoadenylyl sulfate <=> Cholesterol sulfate + Adenosine 3',5'-bisphosphate (R08977, EC 2.8.2.2). Catalysed by alcohol sulfotransferase: SULT2B1.
- 20alpha-Hydroxycholesterol => 17alpha,20alpha-Dihydroxycholesterol. 20alpha-Hydroxycholesterol + [Reduced NADPH---hemoprotein reductase] + Oxygen <=> 17alpha,20alpha-Dihydroxycholesterol + [Oxidized NADPH---hemoprotein reductase] + H2O (R04853, EC 1.14.14.19). Catalysed by steroid 17alpha-monooxygenase / 17alpha-hydroxyprogesterone deacetylase: 104059767.
- 17alpha,20alpha-Dihydroxycholesterol => 4-Methylpentanal + 17alpha-Hydroxypregnenolone. 17alpha,20alpha-Dihydroxycholesterol + 2 Oxygen + 4 H+ + 4 Reduced adrenal ferredoxin <=> 17alpha-Hydroxypregnenolone + 4-Methylpentanal + 3 H2O + 4 Oxidized adrenal ferredoxin (R04676, EC 1.14.15.6). Catalysed by cholesterol monooxygenase (side-chain-cleaving): 104066308.
- Progesterone => 5alpha-Pregnane-3,20-dione. 5alpha-Pregnane-3,20-dione + NADP+ <=> Progesterone + NADPH + H+ (R02208, EC 1.3.1.22). Catalysed by 3-oxo-5-alpha-steroid 4-dehydrogenase 1: SRD5A1; 3-oxo-5-alpha-steroid 4-dehydrogenase 2: SRD5A2; 3-oxo-5-alpha-steroid 4-dehydrogenase 3 / polyprenol reductase: SRD5A3.
- Allopregnanolone => 5alpha-Pregnane-3alpha,17alpha-diol-20-one. Allopregnanolone + [Reduced NADPH---hemoprotein reductase] + Oxygen <=> 5alpha-Pregnane-3alpha,17alpha-diol-20-one + [Oxidized NADPH---hemoprotein reductase] + H2O (R13213, EC 1.14.14.19). Catalysed by steroid 17alpha-monooxygenase / 17alpha-hydroxyprogesterone deacetylase: 104059767.
- 5alpha-Pregnane-3,20-dione => 5alpha-Pregnan-17alpha-ol-3,20-dione. 5alpha-Pregnane-3,20-dione + [Reduced NADPH---hemoprotein reductase] + Oxygen <=> 5alpha-Pregnan-17alpha-ol-3,20-dione + [Oxidized NADPH---hemoprotein reductase] + H2O (R13212, EC 1.14.14.19). Catalysed by steroid 17alpha-monooxygenase / 17alpha-hydroxyprogesterone deacetylase: 104059767.
- Progesterone <=> 5beta-Pregnane-3,20-dione. 5beta-Pregnane-3,20-dione + Acceptor <=> Progesterone + Reduced acceptor (R02215, EC 1.3.99.6). Catalysed by 3-oxo-5-beta-steroid 4-dehydrogenase: AKR1D1.
- Corticosterone => 11-Dehydrocorticosterone. Corticosterone + NAD+ <=> 11-Dehydrocorticosterone + NADH + H+ (R03847, EC 1.1.1.-). Catalysed by corticosteroid 11-beta-dehydrogenase isozyme 2: HSD11B2.
- Corticosterone => 11-Dehydrocorticosterone. Corticosterone + NADP+ <=> 11-Dehydrocorticosterone + NADPH + H+ (R03848, EC 1.1.1.146). Catalysed by corticosteroid 11-beta-dehydrogenase isozyme 1: 104060006, 104060020, HSD11B1L.
- 11beta-Hydroxyprogesterone => 21-Deoxycortisol. 21-Deoxycortisol + [Oxidized NADPH---hemoprotein reductase] + H2O <=> 11beta-Hydroxyprogesterone + [Reduced NADPH---hemoprotein reductase] + Oxygen (R04852, EC 1.14.14.19). Catalysed by steroid 17alpha-monooxygenase / 17alpha-hydroxyprogesterone deacetylase: 104059767.
- Progesterone => 5beta-Pregnane-3,20-dione. Progesterone + NADPH + H+ <=> 5beta-Pregnane-3,20-dione + NADP+ (R02219, EC 1.3.1.3). Catalysed by 3-oxo-5-beta-steroid 4-dehydrogenase: AKR1D1.
- Dehydroepiandrosterone => Dehydroepiandrosterone sulfate. 3'-Phosphoadenylyl sulfate + Dehydroepiandrosterone <=> Adenosine 3',5'-bisphosphate + Dehydroepiandrosterone sulfate (R03405, EC 2.8.2.2). Catalysed by alcohol sulfotransferase: SULT2B1.
- Dehydroepiandrosterone sulfate => Dehydroepiandrosterone. Dehydroepiandrosterone sulfate + H2O <=> Dehydroepiandrosterone + Sulfate (R03404, EC 3.1.6.2). Catalysed by steryl-sulfatase: STS.
- Androstenediol => Testosterone. Testosterone + H+ + NADH <=> Androstenediol + NAD+ (R02499, EC 1.1.1.145, 5.3.3.1). Catalysed by 3beta-hydroxy-Delta5-steroid dehydrogenase / steroid Delta-isomerase: 104055667.
- Testosterone => 5beta-Dihydrotestosterone. 5beta-Dihydrotestosterone + NADP+ <=> Testosterone + NADPH + H+ (R02498, EC 1.3.1.3). Catalysed by 3-oxo-5-beta-steroid 4-dehydrogenase: AKR1D1.
- Testosterone => 19-Hydroxytestosterone. Testosterone + [Reduced NADPH---hemoprotein reductase] + Oxygen <=> 19-Hydroxytestosterone + [Oxidized NADPH---hemoprotein reductase] + H2O (R02501, EC 1.14.14.14). Catalysed by aromatase: 104054910.
- 19-Hydroxytestosterone => 19-Oxotestosterone. 19-Hydroxytestosterone + [Reduced NADPH---hemoprotein reductase] + Oxygen <=> 19-Oxotestosterone + [Oxidized NADPH---hemoprotein reductase] + 2 H2O (R04761, EC 1.14.14.14). Catalysed by aromatase: 104054910.
- 19-Oxotestosterone => Estradiol-17beta. 19-Oxotestosterone + Oxygen + [Reduced NADPH---hemoprotein reductase] <=> Estradiol-17beta + Formate + [Oxidized NADPH---hemoprotein reductase] + H2O (R03087, EC 1.14.14.14). Catalysed by aromatase: 104054910.
- Estradiol-17beta <=> Estrone. Estradiol-17beta + NAD+ <=> Estrone + NADH + H+ (R02352, EC 1.1.1.62). Catalysed by 17beta-estradiol 17-dehydrogenase / very-long-chain 3-oxoacyl-CoA reductase: HSD17B12; 17beta-estradiol 17-dehydrogenase / 3alpha(17beta)-hydroxysteroid dehydrogenase (NAD+): HSD17B2; 17beta-estradiol 17-dehydrogenase / 3beta-hydroxysteroid 3-dehydrogenase: HSD17B7.
- 2-Hydroxyestrone => 2-Methoxyestrone. 2-Hydroxyestrone + S-Adenosyl-L-methionine <=> 2-Methoxyestrone + S-Adenosyl-L-homocysteine (R04762, EC 2.1.1.6). Catalysed by catechol O-methyltransferase: COMT (104054659).
- 2-Methoxyestrone => 2-Methoxyestrone 3-glucuronide. 2-Methoxyestrone + UDP-glucuronate <=> 2-Methoxyestrone 3-glucuronide + UDP (R04353, EC 2.4.1.17). Catalysed by glucuronosyltransferase: 104059592, 104059593, 104059595, 104059596, 104059597, 104059598, 104059600, 104064696.
- Estrone => 16alpha-Hydroxyestrone. Estrone + H+ + Oxygen + NADPH <=> 16alpha-Hydroxyestrone + NADP+ + H2O (R02356, EC 1.14.14.1). Catalysed by cytochrome P450 family 3 subfamily A: 104062520, 104062521.
- Estrone => Estrone glucuronide. Estrone + UDP-glucuronate <=> Estrone glucuronide + UDP (R02358, EC 2.4.1.17). Catalysed by glucuronosyltransferase: 104059592, 104059593, 104059595, 104059596, 104059597, 104059598, 104059600, 104064696.
- Estradiol-17beta <=> Estrone. Estradiol-17beta + NADP+ <=> Estrone + NADPH + H+ (R02353, EC 1.1.1.62). Catalysed by 17beta-estradiol 17-dehydrogenase / very-long-chain 3-oxoacyl-CoA reductase: HSD17B12; 17beta-estradiol 17-dehydrogenase / 3alpha(17beta)-hydroxysteroid dehydrogenase (NAD+): HSD17B2; 17beta-estradiol 17-dehydrogenase / 3beta-hydroxysteroid 3-dehydrogenase: HSD17B7.
- Estradiol-17beta => 2-Hydroxyestradiol. Estradiol-17beta + H+ + Oxygen + NADH <=> 2-Hydroxyestradiol + NAD+ + H2O (R03088, EC 1.14.14.1). Catalysed by cytochrome P450 family 1 subfamily B1: 104057920.
- 2-Hydroxyestradiol => 2-Methoxy-17beta-estradiol. 2-Hydroxyestradiol + S-Adenosyl-L-methionine <=> 2-Methoxy-17beta-estradiol + S-Adenosyl-L-homocysteine (R04764, EC 2.1.1.6). Catalysed by catechol O-methyltransferase: COMT.
- 2-Methoxy-17beta-estradiol => 2-Methoxy-estradiol-17beta 3-glucuronide. 2-Methoxy-17beta-estradiol + UDP-glucuronate <=> 2-Methoxy-estradiol-17beta 3-glucuronide + UDP (R04354, EC 2.4.1.17). Catalysed by glucuronosyltransferase: 104059592, 104059593, 104059595, 104059596, 104059597, 104059598, 104059600, 104064696.
- Estriol <=> 16alpha-Hydroxyestrone. Estriol + NAD+ <=> 16alpha-Hydroxyestrone + NADH + H+ (R04681, EC 1.1.1.62). Catalysed by 17beta-estradiol 17-dehydrogenase / very-long-chain 3-oxoacyl-CoA reductase: HSD17B12; 17beta-estradiol 17-dehydrogenase / 3alpha(17beta)-hydroxysteroid dehydrogenase (NAD+): HSD17B2; 17beta-estradiol 17-dehydrogenase / 3beta-hydroxysteroid 3-dehydrogenase: HSD17B7.
- Estriol <=> 16alpha-Hydroxyestrone. Estriol + NADP+ <=> 16alpha-Hydroxyestrone + NADPH + H+ (R04682, EC 1.1.1.62). Catalysed by 17beta-estradiol 17-dehydrogenase / very-long-chain 3-oxoacyl-CoA reductase: HSD17B12; 17beta-estradiol 17-dehydrogenase / 3alpha(17beta)-hydroxysteroid dehydrogenase (NAD+): HSD17B2; 17beta-estradiol 17-dehydrogenase / 3beta-hydroxysteroid 3-dehydrogenase: HSD17B7.
- Estriol => 16-Glucuronide-estriol. UDP-glucuronate + Estriol <=> UDP + 16-Glucuronide-estriol (R04683, EC 2.4.1.17). Catalysed by glucuronosyltransferase: 104059592, 104059593, 104059595, 104059596, 104059597, 104059598, 104059600, 104064696.
- Estradiol-17beta => 2-Hydroxyestradiol. Estradiol-17beta + H+ + Oxygen + NADPH <=> 2-Hydroxyestradiol + NADP+ + H2O (R03090, EC 1.14.14.1). Catalysed by cytochrome P450 family 1 subfamily B1: 104057920.
- Estradiol-17beta => Estradiol-17beta 3-glucuronide. Estradiol-17beta + UDP-glucuronate <=> Estradiol-17beta 3-glucuronide + UDP (R03091, EC 2.4.1.17). Catalysed by glucuronosyltransferase: 104059592, 104059593, 104059595, 104059596, 104059597, 104059598, 104059600, 104064696.
- Testosterone => Testosterone glucuronide. Testosterone + UDP-glucuronate <=> Testosterone glucuronide + UDP (R02502, EC 2.4.1.17). Catalysed by glucuronosyltransferase: 104059592, 104059593, 104059595, 104059596, 104059597, 104059598, 104059600, 104064696.
- Dehydroepiandrosterone <=> 16alpha-Hydroxydehydroepiandrosterone. Dehydroepiandrosterone + H+ + Oxygen + NADPH <=> 16alpha-Hydroxydehydroepiandrosterone + NADP+ + H2O (R03408, EC 1.14.14.1). Catalysed by cytochrome P450 family 2 subfamily C: 104060040, 104060777, 104067911; cytochrome P450 family 2 subfamily D: 104055481; cytochrome P450 family 3 subfamily A: 104062520, 104062521.
- 16alpha-Hydroxydehydroepiandrosterone => 16alpha-Hydroxyandrost-4-ene-3,17-dione. 16alpha-Hydroxyandrost-4-ene-3,17-dione + H+ + NADH <=> 16alpha-Hydroxydehydroepiandrosterone + NAD+ (R04678, EC 1.1.1.145, 5.3.3.1). Catalysed by 3beta-hydroxy-Delta5-steroid dehydrogenase / steroid Delta-isomerase: 104055667.
- Dehydroepiandrosterone => 7alpha-Hydroxydehydroepiandrosterone. Dehydroepiandrosterone + Oxygen + [Reduced NADPH---hemoprotein reductase] <=> 7alpha-Hydroxydehydroepiandrosterone + [Oxidized NADPH---hemoprotein reductase] + H2O (R08961, EC 1.14.14.23). Catalysed by cholesterol 7alpha-monooxygenase: 104061352.
- Aldosterone => 11beta,21-Dihydroxy-3,20-oxo-5beta-pregnan-18-al. 11beta,21-Dihydroxy-3,20-oxo-5beta-pregnan-18-al + NADP+ <=> Aldosterone + NADPH + H+ (R03713, EC 1.3.1.3). Catalysed by 3-oxo-5-beta-steroid 4-dehydrogenase: AKR1D1.
- Cortisone => 17alpha,21-Dihydroxy-5beta-pregnane-3,11,20-trione. 17alpha,21-Dihydroxy-5beta-pregnane-3,11,20-trione + NADP+ <=> Cortisone + NADPH + H+ (R02893, EC 1.3.1.3). Catalysed by 3-oxo-5-beta-steroid 4-dehydrogenase: AKR1D1.
- Tetrahydrocorticosterone => 3alpha,21-Dihydroxy-5beta-pregnane-11,20-dione. Tetrahydrocorticosterone + NADP+ <=> 3alpha,21-Dihydroxy-5beta-pregnane-11,20-dione + NADPH + H+ (R04840, EC 1.1.1.146). Catalysed by corticosteroid 11-beta-dehydrogenase isozyme 1: 104060006, 104060020, HSD11B1L.

[Other genes on the map]
- DHRS11 (104064969): dehydrogenase/reductase SDR family member 11 isoform X1 [K22970; EC 1.1.1.62, 1.1.1.270]

This pathway is Steroid hormone biosynthesis - Cuculus canorus (common cuckoo).
KEGG pathway cuca00140
Class: Metabolism > Lipid metabolism

[Modules complete in this genome]
- Steroid hormone biosynthesis, cholesterol => pregnenolone => progesterone (M00107)
- C19/C18-Steroid hormone biosynthesis, pregnenolone => androstenedione => estrone (M00110)
- C19-Steroid hormone biosynthesis, pregnenolone => testosterone => dihydrotestosterone (M00976)
